Photobacterium_phosphoreum_A12_bc58__testmultiplegenomes.RAST.fbamodel (TheMEMOLab/SalmonMicrobialGenomeAtlas_SMGA): Reactions with no subsystem (part 2 of 4)
Organism: Photobacterium phosphoreum
324 reactions and 318 genes.

- H2O + 2-octadec-11-enoyl-sn-glycerol 3-phosphate ⇌ 2 H+ + Glycerol-3-phosphate + octadecenoate in the cytosol_0. Lysophospholipase L2 (2-acylglycerophosphotidate, n-C18:1) (EC 3.1.1.5), encoded by Photobacterium_phosphoreum_A12_bc58__testmultiplegenomes.RAST.CDS.525 or Photobacterium_phosphoreum_A12_bc58__testmultiplegenomes.RAST.CDS.4333 or Photobacterium_phosphoreum_A12_bc58__testmultiplegenomes.RAST.CDS.4334.
- H2O + 1-octadec-11-enoyl-sn-glycerol 3-phosphate ⇌ 2 H+ + Glycerol-3-phosphate + octadecenoate in the cytosol_0. Lysophospholipase L1 (2-acylglycerophosphotidate, n-C18:1) (periplasm) (EC 3.1.1.5), encoded by Photobacterium_phosphoreum_A12_bc58__testmultiplegenomes.RAST.CDS.4334 or Photobacterium_phosphoreum_A12_bc58__testmultiplegenomes.RAST.CDS.525 or Photobacterium_phosphoreum_A12_bc58__testmultiplegenomes.RAST.CDS.4333.
- Glycerol-3-phosphate + CDP-1,2-dianteisopentadecanoylglycerol ⇌ CMP + Dianteisopentadecanoylphosphatidylglycerophosphate in the cytosol_0. anteisopentadecanoyl-CDPdiacylglycerol:sn-glycerol-3-phosphate 3-phosphatidyltransferase (EC 2.7.8.5), encoded by Photobacterium_phosphoreum_A12_bc58__testmultiplegenomes.RAST.CDS.2681.
- H2O + Dianteisopentadecanoylphosphatidylglycerophosphate → Phosphate + H+ + Dianteisopentadecanoylphosphatidylglycerol in the cytosol_0. anteisopentadecanoyl-Phosphatidylglycerophosphate phosphohydrolase (EC 3.1.3.27), encoded by (Photobacterium_phosphoreum_A12_bc58__testmultiplegenomes.RAST.CDS.1371 or Photobacterium_phosphoreum_A12_bc58__testmultiplegenomes.RAST.CDS.1372) or Photobacterium_phosphoreum_A12_bc58__testmultiplegenomes.RAST.CDS.2260.
- H+ + Glycerol-3-phosphate + Octadecanoyl-ACP → ACP + 1-octadecanoyl-sn-glycerol 3-phosphate in the cytosol_0. glycerol-3-phosphate acyltransferase (C18:0) (EC 2.3.1.15), encoded by Photobacterium_phosphoreum_A12_bc58__testmultiplegenomes.RAST.CDS.495.
- CoA + H+ + Octodecanoyl-ACP ⇌ strcoa + ACP in the cytosol_0. stearyl-ACP:[acyl-carrier-protein] transferase (EC 2.3.1.3), encoded by Photobacterium_phosphoreum_A12_bc58__testmultiplegenomes.RAST.CDS.2883.
- ATP + ACP + hexadecenoate → PPi + AMP + 2 H+ + Hexadecenoyl-ACP in the cytosol_0. acyl-[acyl-carrier-protein] synthetase  (n-C16:1) (EC 6.2.1.20), encoded by (Photobacterium_phosphoreum_A12_bc58__testmultiplegenomes.RAST.CDS.3058 or Photobacterium_phosphoreum_A12_bc58__testmultiplegenomes.RAST.CDS.4460 or Photobacterium_phosphoreum_A12_bc58__testmultiplegenomes.RAST.CDS.4459 or Photobacterium_phosphoreum_A12_bc58__testmultiplegenomes.RAST.CDS.3060 or Photobacterium_phosphoreum_A12_bc58__testmultiplegenomes.RAST.CDS.3059) or (Photobacterium_phosphoreum_A12_bc58__testmultiplegenomes.RAST.CDS.2880 or Photobacterium_phosphoreum_A12_bc58__testmultiplegenomes.RAST.CDS.4079 or Photobacterium_phosphoreum_A12_bc58__testmultiplegenomes.RAST.CDS.4080).
- 2 H+ + Glycerol-3-phosphate + Hexadecenoyl-ACP → ACP + 1-hexadec-9-enoyl-sn-glycerol 3-phosphate in the cytosol_0. glycerol-3-phosphate acyltransferase (C16:1) (EC 2.3.1.15), encoded by Photobacterium_phosphoreum_A12_bc58__testmultiplegenomes.RAST.CDS.495.
- ATP + Palmitate + ACP → PPi + AMP + 2 H+ + Palmitoyl-ACP in the cytosol_0. palmitate acyl carrier protein ligase (EC 6.2.1.20), encoded by Photobacterium_phosphoreum_A12_bc58__testmultiplegenomes.RAST.CDS.3058 or Photobacterium_phosphoreum_A12_bc58__testmultiplegenomes.RAST.CDS.3059 or Photobacterium_phosphoreum_A12_bc58__testmultiplegenomes.RAST.CDS.3060 or Photobacterium_phosphoreum_A12_bc58__testmultiplegenomes.RAST.CDS.4459 or Photobacterium_phosphoreum_A12_bc58__testmultiplegenomes.RAST.CDS.4460.
- 2 H+ + Glycerol-3-phosphate + Palmitoyl-ACP → ACP + 1-hexadecanoyl-sn-glycerol 3-phosphate in the cytosol_0. glycerol-3-phosphate acyltransferase (C16:0) (EC 2.3.1.15), encoded by Photobacterium_phosphoreum_A12_bc58__testmultiplegenomes.RAST.CDS.495 or (Photobacterium_phosphoreum_A12_bc58__testmultiplegenomes.RAST.CDS.2880 or Photobacterium_phosphoreum_A12_bc58__testmultiplegenomes.RAST.CDS.4079 or Photobacterium_phosphoreum_A12_bc58__testmultiplegenomes.RAST.CDS.4080).
- ATP + octanoate + ACP → PPi + AMP + H+ + Octanoyl-ACP in the cytosol_0. acyl-[acyl-carrier-protein] synthetase  (n-C8:0) (EC 6.2.1.20, 6.2.1.47), encoded by Photobacterium_phosphoreum_A12_bc58__testmultiplegenomes.RAST.CDS.3059 or Photobacterium_phosphoreum_A12_bc58__testmultiplegenomes.RAST.CDS.3060 or Photobacterium_phosphoreum_A12_bc58__testmultiplegenomes.RAST.CDS.4459 or Photobacterium_phosphoreum_A12_bc58__testmultiplegenomes.RAST.CDS.4460 or Photobacterium_phosphoreum_A12_bc58__testmultiplegenomes.RAST.CDS.3058.
- ATP + ddca + ACP → PPi + AMP + H+ + Dodecanoyl-ACP in the cytosol_0. laurate acyl carrier protein ligase (EC 6.2.1.20), encoded by (Photobacterium_phosphoreum_A12_bc58__testmultiplegenomes.RAST.CDS.2880 or Photobacterium_phosphoreum_A12_bc58__testmultiplegenomes.RAST.CDS.4080 or Photobacterium_phosphoreum_A12_bc58__testmultiplegenomes.RAST.CDS.4079) or (Photobacterium_phosphoreum_A12_bc58__testmultiplegenomes.RAST.CDS.3058 or Photobacterium_phosphoreum_A12_bc58__testmultiplegenomes.RAST.CDS.4460 or Photobacterium_phosphoreum_A12_bc58__testmultiplegenomes.RAST.CDS.3060 or Photobacterium_phosphoreum_A12_bc58__testmultiplegenomes.RAST.CDS.4459 or Photobacterium_phosphoreum_A12_bc58__testmultiplegenomes.RAST.CDS.3059).
- Glycerol-3-phosphate + Dodecanoyl-ACP → ACP + 1-dodecanoyl-sn-glycerol 3-phosphate in the cytosol_0. glycerol-3-phosphate acyltransferase (C12:0) (EC 2.3.1.15), encoded by Photobacterium_phosphoreum_A12_bc58__testmultiplegenomes.RAST.CDS.495 or (Photobacterium_phosphoreum_A12_bc58__testmultiplegenomes.RAST.CDS.2880 or Photobacterium_phosphoreum_A12_bc58__testmultiplegenomes.RAST.CDS.4079 or Photobacterium_phosphoreum_A12_bc58__testmultiplegenomes.RAST.CDS.4080).
- ATP + ACP + tetradecenoate → PPi + AMP + 2 H+ + Tetradecenoyl-ACP in the cytosol_0. acyl-[acyl-carrier-protein] synthetase  (n-C14:1) (EC 6.2.1.20), encoded by Photobacterium_phosphoreum_A12_bc58__testmultiplegenomes.RAST.CDS.2880 or Photobacterium_phosphoreum_A12_bc58__testmultiplegenomes.RAST.CDS.4080 or Photobacterium_phosphoreum_A12_bc58__testmultiplegenomes.RAST.CDS.4079.
- 2 H+ + Glycerol-3-phosphate + Tetradecenoyl-ACP → ACP + 1-tetradec-7-enoyl-sn-glycerol 3-phosphate in the cytosol_0. glycerol-3-phosphate acyltransferase (C14:1) (EC 2.3.1.15), encoded by Photobacterium_phosphoreum_A12_bc58__testmultiplegenomes.RAST.CDS.495 or (Photobacterium_phosphoreum_A12_bc58__testmultiplegenomes.RAST.CDS.2880 or Photobacterium_phosphoreum_A12_bc58__testmultiplegenomes.RAST.CDS.4079 or Photobacterium_phosphoreum_A12_bc58__testmultiplegenomes.RAST.CDS.4080).
- H2O + 1-tetradec-7-enoyl-sn-glycerol 3-phosphate → 2 H+ + Glycerol-3-phosphate + tetradecenoate in the cytosol_0. Lysophospholipase L1 (2-acylglycerophosphotidate, n-C14:1) (periplasm) (EC 3.1.1.5), encoded by Photobacterium_phosphoreum_A12_bc58__testmultiplegenomes.RAST.CDS.525 or Photobacterium_phosphoreum_A12_bc58__testmultiplegenomes.RAST.CDS.4333 or Photobacterium_phosphoreum_A12_bc58__testmultiplegenomes.RAST.CDS.4334.
- Glycerol-3-phosphate + CDP-1,2-dihexadecanoylglycerol ⇌ CMP + Phosphatidylglycerophosphate dihexadecanoyl in the cytosol_0. Phosphatidylglycerol synthase (n-C16:0) (EC 2.7.8.5), encoded by Photobacterium_phosphoreum_A12_bc58__testmultiplegenomes.RAST.CDS.2681.
- H2O + Phosphatidylglycerophosphate dihexadecanoyl → Phosphate + H+ + Phosphatidylglycerol dihexadecanoyl in the cytosol_0. phosphatidylglycerol phosphate phosphatase (n-C16:0) (EC 3.1.3.27), encoded by (Photobacterium_phosphoreum_A12_bc58__testmultiplegenomes.RAST.CDS.1371 or Photobacterium_phosphoreum_A12_bc58__testmultiplegenomes.RAST.CDS.1372) or Photobacterium_phosphoreum_A12_bc58__testmultiplegenomes.RAST.CDS.2260.
- applipoprotein + Phosphatidylglycerol dihexadecanoyl ⇌ H+ + Lipoprotein + 2-Acyl-sn-glycero-3-phosphoglycerol hexadecanoyl in the cytosol_0. apolipoprotein N-acyltransferase (phosphatidylglycerol, periplasm), encoded by Photobacterium_phosphoreum_A12_bc58__testmultiplegenomes.RAST.CDS.3281 or Photobacterium_phosphoreum_A12_bc58__testmultiplegenomes.RAST.CDS.3280.
- applipoprotein + phosphatidylethanolamine dihexadecanoyl ⇌ H+ + Lipoprotein + 2-Acyl-sn-glycero-3-phosphoethanolamine (n-C16:0) in the cytosol_0. apolipoprotein N-acyltransferase (phosphatidylethanolamine, periplasm), encoded by Photobacterium_phosphoreum_A12_bc58__testmultiplegenomes.RAST.CDS.3280 or Photobacterium_phosphoreum_A12_bc58__testmultiplegenomes.RAST.CDS.3281.
- ATP + Palmitate + 2-Acyl-sn-glycero-3-phosphoethanolamine (n-C16:0) → PPi + AMP + H+ + phosphatidylethanolamine dihexadecanoyl in the cytosol_0. 2-acyl-glycerophospho-ethanolamine acyltransferase (n-C16:0) (EC 2.3.1.40), encoded by Photobacterium_phosphoreum_A12_bc58__testmultiplegenomes.RAST.CDS.3058 or Photobacterium_phosphoreum_A12_bc58__testmultiplegenomes.RAST.CDS.3059 or Photobacterium_phosphoreum_A12_bc58__testmultiplegenomes.RAST.CDS.3060 or Photobacterium_phosphoreum_A12_bc58__testmultiplegenomes.RAST.CDS.4459 or Photobacterium_phosphoreum_A12_bc58__testmultiplegenomes.RAST.CDS.4460.
- ATP + Palmitate + 2-Acyl-sn-glycero-3-phosphoglycerol hexadecanoyl → PPi + AMP + H+ + Phosphatidylglycerol dihexadecanoyl in the cytosol_0. 2-acyl-glycerophospho-glycerol acyltransferase (n-C16:0) (EC 2.3.1.40), encoded by Photobacterium_phosphoreum_A12_bc58__testmultiplegenomes.RAST.CDS.4460 or Photobacterium_phosphoreum_A12_bc58__testmultiplegenomes.RAST.CDS.4459 or Photobacterium_phosphoreum_A12_bc58__testmultiplegenomes.RAST.CDS.3060 or Photobacterium_phosphoreum_A12_bc58__testmultiplegenomes.RAST.CDS.3059 or Photobacterium_phosphoreum_A12_bc58__testmultiplegenomes.RAST.CDS.3058.
- H2O + 2-Acyl-sn-glycero-3-phosphoglycerol hexadecanoyl ⇌ H+ + Palmitate + Glycerophosphoglycerol in the cytosol_0. Lysophospholipase L2 (2-acylglycerophosphoglycerol, n-C16:0) (EC 3.1.1.5), encoded by Photobacterium_phosphoreum_A12_bc58__testmultiplegenomes.RAST.CDS.4334 or Photobacterium_phosphoreum_A12_bc58__testmultiplegenomes.RAST.CDS.525 or Photobacterium_phosphoreum_A12_bc58__testmultiplegenomes.RAST.CDS.4333.
- H2O + 2-hexadecanoyl-sn-glycerol 3-phosphate ⇌ 2 H+ + Glycerol-3-phosphate + Palmitate in the cytosol_0. Lysophospholipase L2 (2-acylglycerophosphotidate, n-C16:0) (EC 3.1.1.5), encoded by Photobacterium_phosphoreum_A12_bc58__testmultiplegenomes.RAST.CDS.4333 or Photobacterium_phosphoreum_A12_bc58__testmultiplegenomes.RAST.CDS.525 or Photobacterium_phosphoreum_A12_bc58__testmultiplegenomes.RAST.CDS.4334.
- Glycerol-3-phosphate + CDP-1,2-dioctadec-11-enoylglycerol ⇌ CMP + Phosphatidylglycerophosphate dioctadec-11-enoyl in the cytosol_0. Phosphatidylglycerol synthase (n-C18:1) (EC 2.7.8.5), encoded by Photobacterium_phosphoreum_A12_bc58__testmultiplegenomes.RAST.CDS.2681.
- H2O + Phosphatidylglycerophosphate dioctadec-11-enoyl → Phosphate + H+ + Phosphatidylglycerol dioctadec-11-enoyl in the cytosol_0. phosphatidylglycerol phosphate phosphatase (n-C18:1) (EC 3.1.3.27), encoded by (Photobacterium_phosphoreum_A12_bc58__testmultiplegenomes.RAST.CDS.1371 or Photobacterium_phosphoreum_A12_bc58__testmultiplegenomes.RAST.CDS.1372) or Photobacterium_phosphoreum_A12_bc58__testmultiplegenomes.RAST.CDS.2260.
- H2O + 2-octadecanoyl-sn-glycerol 3-phosphate ⇌ 2 H+ + Glycerol-3-phosphate + ocdca in the cytosol_0. Lysophospholipase L2 (2-acylglycerophosphotidate, n-C18:0) (EC 3.1.1.5), encoded by Photobacterium_phosphoreum_A12_bc58__testmultiplegenomes.RAST.CDS.4334 or Photobacterium_phosphoreum_A12_bc58__testmultiplegenomes.RAST.CDS.525 or Photobacterium_phosphoreum_A12_bc58__testmultiplegenomes.RAST.CDS.4333.
- Glycerol-3-phosphate + fa3coa → CoA + 1-isopentadecanoyl-sn-glycerol 3-phosphate in the cytosol_0. isopentadecanoyl-glycerol-3-phosphate O-acyltransferase (EC 2.3.1.15), encoded by Photobacterium_phosphoreum_A12_bc58__testmultiplegenomes.RAST.CDS.495.
- H2O + 1-octadecanoyl-sn-glycerol 3-phosphate ⇌ H+ + Glycerol-3-phosphate + ocdca in the cytosol_0. Lysophospholipase L1 (2-acylglycerophosphotidate, n-C18:0) (periplasm) (EC 3.1.1.5), encoded by Photobacterium_phosphoreum_A12_bc58__testmultiplegenomes.RAST.CDS.4334 or Photobacterium_phosphoreum_A12_bc58__testmultiplegenomes.RAST.CDS.525 or Photobacterium_phosphoreum_A12_bc58__testmultiplegenomes.RAST.CDS.4333.
- Glycerol-3-phosphate + CDP-1,2-diisohexadecanoylglycerol ⇌ CMP + Diisohexadecanoylphosphatidylglycerophosphate in the cytosol_0. isohexadecanoyl-CDPdiacylglycerol:sn-glycerol-3-phosphate 3-phosphatidyltransferase (EC 2.7.8.5), encoded by Photobacterium_phosphoreum_A12_bc58__testmultiplegenomes.RAST.CDS.2681.
- H2O + Diisohexadecanoylphosphatidylglycerophosphate → Phosphate + H+ + Diisohexadecanoylphosphatidylglycerol in the cytosol_0. isohexadecanoyl-Phosphatidylglycerophosphate phosphohydrolase (EC 3.1.3.27), encoded by (Photobacterium_phosphoreum_A12_bc58__testmultiplegenomes.RAST.CDS.1372 or Photobacterium_phosphoreum_A12_bc58__testmultiplegenomes.RAST.CDS.1371) or Photobacterium_phosphoreum_A12_bc58__testmultiplegenomes.RAST.CDS.2260.
- H2O + 2-hexadec-9-enoyl-sn-glycerol 3-phosphate ⇌ 2 H+ + Glycerol-3-phosphate + hexadecenoate in the cytosol_0. Lysophospholipase L2 (2-acylglycerophosphotidate, n-C16:1) (EC 3.1.1.5), encoded by Photobacterium_phosphoreum_A12_bc58__testmultiplegenomes.RAST.CDS.4334 or Photobacterium_phosphoreum_A12_bc58__testmultiplegenomes.RAST.CDS.4333 or Photobacterium_phosphoreum_A12_bc58__testmultiplegenomes.RAST.CDS.525.
- Glycerol-3-phosphate + CDP-1,2-dioctadecanoylglycerol ⇌ CMP + Phosphatidylglycerophosphate dioctadecanoyl in the cytosol_0. Phosphatidylglycerol synthase (n-C18:0) (EC 2.7.8.5), encoded by Photobacterium_phosphoreum_A12_bc58__testmultiplegenomes.RAST.CDS.2681.
- H2O + Phosphatidylglycerophosphate dioctadecanoyl → Phosphate + H+ + Phosphatidylglycerol dioctadecanoyl in the cytosol_0. phosphatidylglycerol phosphate phosphatase (n-C18:0) (EC 3.1.3.27), encoded by (Photobacterium_phosphoreum_A12_bc58__testmultiplegenomes.RAST.CDS.1372 or Photobacterium_phosphoreum_A12_bc58__testmultiplegenomes.RAST.CDS.1371) or Photobacterium_phosphoreum_A12_bc58__testmultiplegenomes.RAST.CDS.2260.
- 2 Phosphatidylglycerol dioctadecanoyl → Stearoylcardiolipin (B. subtilis) + Glycerol in the cytosol_0. stearoyl-cardiolipin synthase, encoded by unknown gene.
- Glycerol-3-phosphate + Myristoyl-ACP → ACP + 1-tetradecanoyl-sn-glycerol 3-phosphate in the cytosol_0. glycerol-3-phosphate acyltransferase (C14:0) (EC 2.3.1.15), encoded by Photobacterium_phosphoreum_A12_bc58__testmultiplegenomes.RAST.CDS.495.
- H+ + Myristoyl-ACP + 1-tetradecanoyl-sn-glycerol 3-phosphate → ACP + 1,2-ditetradecanoyl-sn-glycerol 3-phosphate in the cytosol_0. 1-tetradecanoyl-sn-glycerol 3-phosphate O-acyltransferase (n-C14:0) (EC 2.3.1.51), encoded by Photobacterium_phosphoreum_A12_bc58__testmultiplegenomes.RAST.CDS.1035 or Photobacterium_phosphoreum_A12_bc58__testmultiplegenomes.RAST.CDS.1036.
- CTP + 1,2-ditetradecanoyl-sn-glycerol 3-phosphate → PPi + H+ + CDP-1,2-ditetradecanoylglycerol in the cytosol_0. CDP-diacylglycerol synthetase (n-C14:0) (EC 2.7.7.41), encoded by Photobacterium_phosphoreum_A12_bc58__testmultiplegenomes.RAST.CDS.3362 or Photobacterium_phosphoreum_A12_bc58__testmultiplegenomes.RAST.CDS.3361.
- L-Serine + CDP-1,2-ditetradecanoylglycerol → CMP + 2 H+ + phosphatidylserine ditetradecanoyl in the cytosol_0. Phosphatidylserine syntase (n-C14:0) (EC 2.7.8.8), encoded by Photobacterium_phosphoreum_A12_bc58__testmultiplegenomes.RAST.CDS.802 or Photobacterium_phosphoreum_A12_bc58__testmultiplegenomes.RAST.CDS.803.
- 2 H+ + phosphatidylserine ditetradecanoyl → CO2 + phosphatidylethanolamine ditetradecanoyl in the cytosol_0. Phosphatidylserine decarboxylase (n-C14:0) (EC 4.1.1.65), encoded by Photobacterium_phosphoreum_A12_bc58__testmultiplegenomes.RAST.CDS.2157 or Photobacterium_phosphoreum_A12_bc58__testmultiplegenomes.RAST.CDS.2455 or Photobacterium_phosphoreum_A12_bc58__testmultiplegenomes.RAST.CDS.877.
- Glycerol-3-phosphate + CDP-1,2-ditetradecanoylglycerol ⇌ CMP + Phosphatidylglycerophosphate ditetradecanoyl in the cytosol_0. Phosphatidylglycerol synthase (n-C14:0) (EC 2.7.8.5), encoded by Photobacterium_phosphoreum_A12_bc58__testmultiplegenomes.RAST.CDS.2681.
- H2O + Phosphatidylglycerophosphate ditetradecanoyl → Phosphate + H+ + Phosphatidylglycerol ditetradecanoyl in the cytosol_0. phosphatidylglycerol phosphate phosphatase (n-C14:0) (EC 3.1.3.27), encoded by (Photobacterium_phosphoreum_A12_bc58__testmultiplegenomes.RAST.CDS.1372 or Photobacterium_phosphoreum_A12_bc58__testmultiplegenomes.RAST.CDS.1371) or Photobacterium_phosphoreum_A12_bc58__testmultiplegenomes.RAST.CDS.2260.
- H2O + 1-tetradecanoyl-sn-glycerol 3-phosphate ⇌ H+ + Glycerol-3-phosphate + Myristic acid in the cytosol_0. Lysophospholipase L1 (2-acylglycerophosphotidate, n-C14:0) (periplasm) (EC 3.1.1.5), encoded by Photobacterium_phosphoreum_A12_bc58__testmultiplegenomes.RAST.CDS.4334 or Photobacterium_phosphoreum_A12_bc58__testmultiplegenomes.RAST.CDS.525 or Photobacterium_phosphoreum_A12_bc58__testmultiplegenomes.RAST.CDS.4333.
- Glycerol-3-phosphate + fa1coa → CoA + 1-isotetradecanoyl-sn-glycerol 3-phosphate in the cytosol_0. isotetradecanoyl-glycerol-3-phosphate O-acyltransferase (EC 2.3.1.15), encoded by Photobacterium_phosphoreum_A12_bc58__testmultiplegenomes.RAST.CDS.495.
- Glycerol-3-phosphate + Myristoyl-CoA → CoA + 1-tetradecanoyl-sn-glycerol 3-phosphate in the cytosol_0. myristoyl-glycerol-3-phosphate O-acyltransferase (EC 2.3.1.15), encoded by Photobacterium_phosphoreum_A12_bc58__testmultiplegenomes.RAST.CDS.495.
- 2 H+ + Glycerol-3-phosphate + Octadecenoyl-ACP → ACP + 1-octadec-11-enoyl-sn-glycerol 3-phosphate in the cytosol_0. glycerol-3-phosphate acyltransferase (C18:1) (EC 2.3.1.15), encoded by Photobacterium_phosphoreum_A12_bc58__testmultiplegenomes.RAST.CDS.495.
- H+ + Octadecenoyl-ACP + 1-octadec-11-enoyl-sn-glycerol 3-phosphate → ACP + 1,2-dioctadec-11-enoyl-sn-glycerol 3-phosphate in the cytosol_0. 1-octadec-7-enoyl-sn-glycerol 3-phosphate O-acyltransferase (n-C18:1) (EC 2.3.1.51), encoded by Photobacterium_phosphoreum_A12_bc58__testmultiplegenomes.RAST.CDS.1036 or Photobacterium_phosphoreum_A12_bc58__testmultiplegenomes.RAST.CDS.1035.
- ATP + 1,2-Diacyl-sn-glycerol dioctadec-11-enoyl ⇌ ADP + 1,2-dioctadec-11-enoyl-sn-glycerol 3-phosphate in the cytosol_0. diacylglycerol kinase (n-C18:1) (EC 2.7.1.107), encoded by Photobacterium_phosphoreum_A12_bc58__testmultiplegenomes.RAST.CDS.3927.
- CTP + 1,2-dioctadec-11-enoyl-sn-glycerol 3-phosphate → PPi + H+ + CDP-1,2-dioctadec-11-enoylglycerol in the cytosol_0. CDP-diacylglycerol synthetase (n-C18:1) (EC 2.7.7.41), encoded by Photobacterium_phosphoreum_A12_bc58__testmultiplegenomes.RAST.CDS.3361 or Photobacterium_phosphoreum_A12_bc58__testmultiplegenomes.RAST.CDS.3362.
- L-Serine + CDP-1,2-dioctadec-11-enoylglycerol → CMP + 2 H+ + phosphatidylserine dioctadec-11-enoyl in the cytosol_0. Phosphatidylserine syntase (n-C18:1) (EC 2.7.8.8), encoded by Photobacterium_phosphoreum_A12_bc58__testmultiplegenomes.RAST.CDS.803 or Photobacterium_phosphoreum_A12_bc58__testmultiplegenomes.RAST.CDS.802.
- 2 H+ + phosphatidylserine dioctadec-11-enoyl → CO2 + phosphatidylethanolamine dioctadec-11-enoyl in the cytosol_0. Phosphatidylserine decarboxylase (n-C18:1) (EC 4.1.1.65), encoded by Photobacterium_phosphoreum_A12_bc58__testmultiplegenomes.RAST.CDS.2157 or Photobacterium_phosphoreum_A12_bc58__testmultiplegenomes.RAST.CDS.2455 or Photobacterium_phosphoreum_A12_bc58__testmultiplegenomes.RAST.CDS.877.
- Glycerol-3-phosphate + CDP-1,2-ditetradec-7-enoylglycerol ⇌ CMP + Phosphatidylglycerophosphate ditetradec-7-enoyl in the cytosol_0. Phosphatidylglycerol synthase (n-C14:1) (EC 2.7.8.5), encoded by Photobacterium_phosphoreum_A12_bc58__testmultiplegenomes.RAST.CDS.2681.
- H2O + Phosphatidylglycerophosphate ditetradec-7-enoyl → Phosphate + H+ + Phosphatidylglycerol ditetradec-7-enoyl in the cytosol_0. phosphatidylglycerol phosphate phosphatase (n-C14:1) (EC 3.1.3.27), encoded by (Photobacterium_phosphoreum_A12_bc58__testmultiplegenomes.RAST.CDS.1371 or Photobacterium_phosphoreum_A12_bc58__testmultiplegenomes.RAST.CDS.1372) or Photobacterium_phosphoreum_A12_bc58__testmultiplegenomes.RAST.CDS.2260.
- H2O + 2-tetradecanoyl-sn-glycerol 3-phosphate ⇌ 2 H+ + Glycerol-3-phosphate + Myristic acid in the cytosol_0. Lysophospholipase L2 (2-acylglycerophosphotidate, n-C14:0) (EC 3.1.1.5), encoded by Photobacterium_phosphoreum_A12_bc58__testmultiplegenomes.RAST.CDS.525 or Photobacterium_phosphoreum_A12_bc58__testmultiplegenomes.RAST.CDS.4333 or Photobacterium_phosphoreum_A12_bc58__testmultiplegenomes.RAST.CDS.4334.
- H2O + Glycerophosphoserine ⇌ L-Serine + H+ + Glycerol-3-phosphate in the cytosol_0. Glycerophosphodiester phosphodiesterase (Glycerophosphoserine) (EC 3.1.4.46), encoded by Photobacterium_phosphoreum_A12_bc58__testmultiplegenomes.RAST.CDS.3610.
- L-Serine + CDP-1,2-diisohexadecanoylglycerol → CMP + 2 H+ + Diisohexadecanoylphosphatidylserine in the cytosol_0. isohexadecanoyl-CDPdiacylglycerol-serine O-phosphatidyltransferase (EC 2.7.8.8), encoded by Photobacterium_phosphoreum_A12_bc58__testmultiplegenomes.RAST.CDS.803 or Photobacterium_phosphoreum_A12_bc58__testmultiplegenomes.RAST.CDS.802.
- 2 H+ + Diisohexadecanoylphosphatidylserine → CO2 + Diisohexadecanoylphosphatidylethanolamine in the cytosol_0. isohexadecanoyl-phosphatidylserine decarboxylase (EC 4.1.1.65), encoded by Photobacterium_phosphoreum_A12_bc58__testmultiplegenomes.RAST.CDS.2157 or Photobacterium_phosphoreum_A12_bc58__testmultiplegenomes.RAST.CDS.2455 or Photobacterium_phosphoreum_A12_bc58__testmultiplegenomes.RAST.CDS.877.
- L-Serine + CDP-1,2-diisotetradecanoylglycerol → CMP + 2 H+ + Diisotetradecanoylphosphatidylserine in the cytosol_0. isotetradecanoyl-CDPdiacylglycerol-serine O-phosphatidyltransferase (EC 2.7.8.8), encoded by Photobacterium_phosphoreum_A12_bc58__testmultiplegenomes.RAST.CDS.803 or Photobacterium_phosphoreum_A12_bc58__testmultiplegenomes.RAST.CDS.802.
- 2 H+ + Diisotetradecanoylphosphatidylserine → CO2 + Diisotetradecanoylphosphatidylethanolamine in the cytosol_0. isotetradecanoyl-phosphatidylserine decarboxylase (EC 4.1.1.65), encoded by Photobacterium_phosphoreum_A12_bc58__testmultiplegenomes.RAST.CDS.877 or Photobacterium_phosphoreum_A12_bc58__testmultiplegenomes.RAST.CDS.2455 or Photobacterium_phosphoreum_A12_bc58__testmultiplegenomes.RAST.CDS.2157.
- L-Serine + CDP-1,2-dihexadec-9-enoylglycerol → CMP + 2 H+ + phosphatidylserine dihexadec-9-enoyl in the cytosol_0. Phosphatidylserine syntase (n-C16:1) (EC 2.7.8.8), encoded by Photobacterium_phosphoreum_A12_bc58__testmultiplegenomes.RAST.CDS.802 or Photobacterium_phosphoreum_A12_bc58__testmultiplegenomes.RAST.CDS.803.
- 2 H+ + phosphatidylserine dihexadec-9-enoyl → CO2 + phosphatidylethanolamine dihexadec-9enoyl in the cytosol_0. Phosphatidylserine decarboxylase (n-C16:1) (EC 4.1.1.65), encoded by Photobacterium_phosphoreum_A12_bc58__testmultiplegenomes.RAST.CDS.2157 or Photobacterium_phosphoreum_A12_bc58__testmultiplegenomes.RAST.CDS.2455 or Photobacterium_phosphoreum_A12_bc58__testmultiplegenomes.RAST.CDS.877.
- L-Serine + CDP-1,2-dianteisopentadecanoylglycerol → CMP + 2 H+ + Dianteisopentadecanoylphosphatidylserine in the cytosol_0. anteisopentadecanoyl-CDPdiacylglycerol-serine O-phosphatidyltransferase (EC 2.7.8.8), encoded by Photobacterium_phosphoreum_A12_bc58__testmultiplegenomes.RAST.CDS.802 or Photobacterium_phosphoreum_A12_bc58__testmultiplegenomes.RAST.CDS.803.
- 2 H+ + Dianteisopentadecanoylphosphatidylserine → CO2 + Dianteisopentadecanoylphosphatidylethanolamine in the cytosol_0. anteisopentadecanoyl-phosphatidylserine decarboxylase (EC 4.1.1.65), encoded by Photobacterium_phosphoreum_A12_bc58__testmultiplegenomes.RAST.CDS.877 or Photobacterium_phosphoreum_A12_bc58__testmultiplegenomes.RAST.CDS.2455 or Photobacterium_phosphoreum_A12_bc58__testmultiplegenomes.RAST.CDS.2157.
- L-Serine + CDP-1,2-dianteisoheptadecanoylglycerol → CMP + 2 H+ + Dianteisoheptadecanoylphosphatidylserine in the cytosol_0. anteisoheptadecanoyl-CDPdiacylglycerol-serine O-phosphatidyltransferase (EC 2.7.8.8), encoded by Photobacterium_phosphoreum_A12_bc58__testmultiplegenomes.RAST.CDS.803 or Photobacterium_phosphoreum_A12_bc58__testmultiplegenomes.RAST.CDS.802.
- 2 H+ + Dianteisoheptadecanoylphosphatidylserine → CO2 + Dianteisoheptadecanoylphosphatidylethanolamine in the cytosol_0. anteisoheptadecanoyl-phosphatidylserine decarboxylase (EC 4.1.1.65), encoded by Photobacterium_phosphoreum_A12_bc58__testmultiplegenomes.RAST.CDS.2157 or Photobacterium_phosphoreum_A12_bc58__testmultiplegenomes.RAST.CDS.2455 or Photobacterium_phosphoreum_A12_bc58__testmultiplegenomes.RAST.CDS.877.
- L-Serine + CDP-1,2-dioctadecanoylglycerol → CMP + 2 H+ + phosphatidylserine dioctadecanoyl in the cytosol_0. Phosphatidylserine syntase (n-C18:0) (EC 2.7.8.8), encoded by Photobacterium_phosphoreum_A12_bc58__testmultiplegenomes.RAST.CDS.802 or Photobacterium_phosphoreum_A12_bc58__testmultiplegenomes.RAST.CDS.803.
- 2 H+ + phosphatidylserine dioctadecanoyl → CO2 + phosphatidylethanolamine dioctadecanoyl in the cytosol_0. Phosphatidylserine decarboxylase (n-C18:0) (EC 4.1.1.65), encoded by Photobacterium_phosphoreum_A12_bc58__testmultiplegenomes.RAST.CDS.2157 or Photobacterium_phosphoreum_A12_bc58__testmultiplegenomes.RAST.CDS.2455 or Photobacterium_phosphoreum_A12_bc58__testmultiplegenomes.RAST.CDS.877.
- L-Serine + CDP-1,2-didodecanoylglycerol → CMP + 2 H+ + phosphatidylserine didodecanoyl in the cytosol_0. Phosphatidylserine syntase (n-C12:0) (EC 2.7.8.8), encoded by Photobacterium_phosphoreum_A12_bc58__testmultiplegenomes.RAST.CDS.802 or Photobacterium_phosphoreum_A12_bc58__testmultiplegenomes.RAST.CDS.803.
- 2 H+ + phosphatidylserine didodecanoyl → CO2 + phosphatidylethanolamine didodecanoyl in the cytosol_0. Phosphatidylserine decarboxylase (n-C12:0) (EC 4.1.1.65), encoded by Photobacterium_phosphoreum_A12_bc58__testmultiplegenomes.RAST.CDS.2455 or Photobacterium_phosphoreum_A12_bc58__testmultiplegenomes.RAST.CDS.2157 or Photobacterium_phosphoreum_A12_bc58__testmultiplegenomes.RAST.CDS.877.
- L-Serine + CDP-1,2-diisopentadecanoylglycerol → CMP + 2 H+ + Diisopentadecanoylphosphatidylserine in the cytosol_0. isopentadecanoyl-CDPdiacylglycerol-serine O-phosphatidyltransferase (EC 2.7.8.8), encoded by Photobacterium_phosphoreum_A12_bc58__testmultiplegenomes.RAST.CDS.802 or Photobacterium_phosphoreum_A12_bc58__testmultiplegenomes.RAST.CDS.803.
- 2 H+ + Diisopentadecanoylphosphatidylserine → CO2 + Diisopentadecanoylphosphatidylethanolamine in the cytosol_0. isopentadecanoyl-phosphatidylserine decarboxylase (EC 4.1.1.65), encoded by Photobacterium_phosphoreum_A12_bc58__testmultiplegenomes.RAST.CDS.2455 or Photobacterium_phosphoreum_A12_bc58__testmultiplegenomes.RAST.CDS.2157 or Photobacterium_phosphoreum_A12_bc58__testmultiplegenomes.RAST.CDS.877.
- L-Serine + CDP-1,2-diisoheptadecanoylglycerol → CMP + 2 H+ + Diisoheptadecanoylphosphatidylserine in the cytosol_0. isoheptadecanoyl-CDPdiacylglycerol-serine O-phosphatidyltransferase (EC 2.7.8.8), encoded by Photobacterium_phosphoreum_A12_bc58__testmultiplegenomes.RAST.CDS.802 or Photobacterium_phosphoreum_A12_bc58__testmultiplegenomes.RAST.CDS.803.
- 2 H+ + Diisoheptadecanoylphosphatidylserine → CO2 + Diisoheptadecanoylphosphatidylethanolamine in the cytosol_0. isoheptadecanoyl-phosphatidylserine decarboxylase (EC 4.1.1.65), encoded by Photobacterium_phosphoreum_A12_bc58__testmultiplegenomes.RAST.CDS.2157 or Photobacterium_phosphoreum_A12_bc58__testmultiplegenomes.RAST.CDS.2455 or Photobacterium_phosphoreum_A12_bc58__testmultiplegenomes.RAST.CDS.877.
- L-Serine + CDP-1,2-ditetradec-7-enoylglycerol → CMP + 2 H+ + phosphatidylserine ditetradec-7-enoyl in the cytosol_0. Phosphatidylserine syntase (n-C14:1) (EC 2.7.8.8), encoded by Photobacterium_phosphoreum_A12_bc58__testmultiplegenomes.RAST.CDS.803 or Photobacterium_phosphoreum_A12_bc58__testmultiplegenomes.RAST.CDS.802.
- 2 H+ + phosphatidylserine ditetradec-7-enoyl → CO2 + phosphatidylethanolamine ditetradec-7-enoyl in the cytosol_0. Phosphatidylserine decarboxylase (n-C14:1) (EC 4.1.1.65), encoded by Photobacterium_phosphoreum_A12_bc58__testmultiplegenomes.RAST.CDS.877 or Photobacterium_phosphoreum_A12_bc58__testmultiplegenomes.RAST.CDS.2455 or Photobacterium_phosphoreum_A12_bc58__testmultiplegenomes.RAST.CDS.2157.
- L-Serine + CDP-1,2-dihexadecanoylglycerol → CMP + 2 H+ + phosphatidylserine dihexadecanoyl in the cytosol_0. Phosphatidylserine syntase (n-C16:0) (EC 2.7.8.8), encoded by Photobacterium_phosphoreum_A12_bc58__testmultiplegenomes.RAST.CDS.802 or Photobacterium_phosphoreum_A12_bc58__testmultiplegenomes.RAST.CDS.803.
- 2 H+ + phosphatidylserine dihexadecanoyl → CO2 + phosphatidylethanolamine dihexadecanoyl in the cytosol_0. Phosphatidylserine decarboxylase (n-C16:0) (EC 4.1.1.65), encoded by Photobacterium_phosphoreum_A12_bc58__testmultiplegenomes.RAST.CDS.2455 or Photobacterium_phosphoreum_A12_bc58__testmultiplegenomes.RAST.CDS.2157 or Photobacterium_phosphoreum_A12_bc58__testmultiplegenomes.RAST.CDS.877.
- Glycerol-3-phosphate + fa12coa → CoA + 1-anteisoheptadecanoyl-sn-glycerol 3-phosphate in the cytosol_0. anteisoheptadecanoyl-glycerol-3-phosphate O-acyltransferase (EC 2.3.1.15), encoded by Photobacterium_phosphoreum_A12_bc58__testmultiplegenomes.RAST.CDS.495.
- H+ + Glycerol-3-phosphate + Palmitoyl-CoA → CoA + 1-hexadecanoyl-sn-glycerol 3-phosphate in the cytosol_0. glycerol 3 phosphate acyl coa acyltransferase 16 0 (EC 2.3.1.15), encoded by Photobacterium_phosphoreum_A12_bc58__testmultiplegenomes.RAST.CDS.495.
- Glycerol-3-phosphate + CDP-1,2-dianteisoheptadecanoylglycerol ⇌ CMP + Dianteisoheptadecanoylphosphatidylglycerophosphate in the cytosol_0. anteisoheptadecanoyl-CDPdiacylglycerol:sn-glycerol-3-phosphate 3-phosphatidyltransferase (EC 2.7.8.5), encoded by Photobacterium_phosphoreum_A12_bc58__testmultiplegenomes.RAST.CDS.2681.
- H2O + Dianteisoheptadecanoylphosphatidylglycerophosphate → Phosphate + H+ + Dianteisoheptadecanoylphosphatidylglycerol in the cytosol_0. anteisoheptadecanoyl-Phosphatidylglycerophosphate phosphohydrolase (EC 3.1.3.27), encoded by (Photobacterium_phosphoreum_A12_bc58__testmultiplegenomes.RAST.CDS.1371 or Photobacterium_phosphoreum_A12_bc58__testmultiplegenomes.RAST.CDS.1372) or Photobacterium_phosphoreum_A12_bc58__testmultiplegenomes.RAST.CDS.2260.
- Glycerol-3-phosphate + CDP-1,2-diisoheptadecanoylglycerol ⇌ CMP + Diisoheptadecanoylphosphatidylglycerophosphate in the cytosol_0. isoheptadecanoyl-CDPdiacylglycerol:sn-glycerol-3-phosphate 3-phosphatidyltransferase (EC 2.7.8.5), encoded by Photobacterium_phosphoreum_A12_bc58__testmultiplegenomes.RAST.CDS.2681.
- H2O + Diisoheptadecanoylphosphatidylglycerophosphate → Phosphate + H+ + Diisoheptadecanoylphosphatidylglycerol in the cytosol_0. isoheptadecanoyl-Phosphatidylglycerophosphate phosphohydrolase (EC 3.1.3.27), encoded by (Photobacterium_phosphoreum_A12_bc58__testmultiplegenomes.RAST.CDS.1372 or Photobacterium_phosphoreum_A12_bc58__testmultiplegenomes.RAST.CDS.1371) or Photobacterium_phosphoreum_A12_bc58__testmultiplegenomes.RAST.CDS.2260.
- H2O + 1-hexadec-9-enoyl-sn-glycerol 3-phosphate ⇌ 2 H+ + Glycerol-3-phosphate + hexadecenoate in the cytosol_0. Lysophospholipase L1 (2-acylglycerophosphotidate, n-C16:1) (periplasm) (EC 3.1.1.5), encoded by Photobacterium_phosphoreum_A12_bc58__testmultiplegenomes.RAST.CDS.4334 or Photobacterium_phosphoreum_A12_bc58__testmultiplegenomes.RAST.CDS.525 or Photobacterium_phosphoreum_A12_bc58__testmultiplegenomes.RAST.CDS.4333.
- Glycerol-3-phosphate + CDP-1,2-diisotetradecanoylglycerol ⇌ CMP + Diisotetradecanoylphosphatidylglycerophosphate in the cytosol_0. isotetradecanoyl-CDPdiacylglycerol:sn-glycerol-3-phosphate 3-phosphatidyltransferase (EC 2.7.8.5), encoded by Photobacterium_phosphoreum_A12_bc58__testmultiplegenomes.RAST.CDS.2681.
- H2O + Diisotetradecanoylphosphatidylglycerophosphate → Phosphate + H+ + Diisotetradecanoylphosphatidylglycerol in the cytosol_0. isotetradecanoyl-Phosphatidylglycerophosphate phosphohydrolase (EC 3.1.3.27), encoded by (Photobacterium_phosphoreum_A12_bc58__testmultiplegenomes.RAST.CDS.1372 or Photobacterium_phosphoreum_A12_bc58__testmultiplegenomes.RAST.CDS.1371) or Photobacterium_phosphoreum_A12_bc58__testmultiplegenomes.RAST.CDS.2260.
- Glycerol-3-phosphate + CDP-1,2-didodecanoylglycerol ⇌ CMP + Phosphatidylglycerophosphate didodecanoyl in the cytosol_0. Phosphatidylglycerol synthase (n-C12:0) (EC 2.7.8.5), encoded by Photobacterium_phosphoreum_A12_bc58__testmultiplegenomes.RAST.CDS.2681.
- H2O + Phosphatidylglycerophosphate didodecanoyl → Phosphate + H+ + Phosphatidylglycerol didodecanoyl in the cytosol_0. phosphatidylglycerol phosphate phosphatase (n-C14:0) (EC 3.1.3.27), encoded by (Photobacterium_phosphoreum_A12_bc58__testmultiplegenomes.RAST.CDS.1372 or Photobacterium_phosphoreum_A12_bc58__testmultiplegenomes.RAST.CDS.1371) or Photobacterium_phosphoreum_A12_bc58__testmultiplegenomes.RAST.CDS.2260.